Organism: Triticum aestivum

Inferred computationally, by protein orthology, from the curated rice pathway; names of forms and residue numbers follow that pathway's proteins.

Steps in order:

(1) GA53+O2+alpha-ketoglutarate->GA44+CO2+succinate
Reaction: GA53 + O2 + 2OG => GA44 + CO2 + SUCCA
Takes place in: cytosol
Catalyst: Homologues of oxidoreductase (LOC_OS01G09300.1), gibberellin 2-beta-dioxygenase activity (EC 1.14.11.13)
Where:
  GA53 = gibberellin A53
  2OG = 2-oxoglutarate(2-)
  GA44 = gibberellin A44
  SUCCA = succinate(2-)
  Homologues of oxidoreductase (LOC_OS01G09300.1) = any of LOC123068925, LOC123077445, TraesCS3A02G109200
Next: step 2

(2) GA44+alpha-ketoglutarate+O2->GA19+succinate+CO2
Reaction: GA44 + O2 + 2OG => GA19 + CO2 + SUCCA
Takes place in: cytosol
Catalyst: Homologues of oxidoreductase (LOC_OS01G09300.1), gibberellin 2-beta-dioxygenase activity (EC 1.14.11.13)
Where:
  GA19 = gibberellin A19
Next: step 4, step 3

(3) GA19+O2+alpha-ketoglutarate->GA20+CO2+succinate
Reaction: GA19 + O2 + 2OG => GA20 + CO2 + SUCCA
Takes place in: cytosol
Where:
  GA20 = gibberellin A20

(4) GA19+O2+alpha-ketoglutarate->GA17+succinate+CO2
Reaction: GA19 + O2 + 2OG => GA17 + CO2 + SUCCA
Takes place in: cytosol
Catalyst: Homologues of oxidoreductase (LOC_OS01G09300.1), gibberellin 2-beta-dioxygenase activity (EC 1.14.11.13)
Where:
  GA17 = gibberellin A17

Members (3): LOC123068925, LOC123077445, TraesCS3A02G109200

These steps make up the pathway: Gibberellin biosynthesis III (early C-13 hydroxylation)
Plant Reactome R-TAE-1119294; GO: gibberellin biosynthetic process (GO:0009686)

Part of: Hormone signaling, transport, and metabolism